Pathway: Ascorbate and aldarate metabolism - Burkholderia savannae
KEGG pathway bsav00053
Organism: Burkholderia savannae (Prokaryotes > Bacteria > Betaproteobacteria > Burkholderia)
Genes are placed on KEGG's reference pathway by orthology. The organism may not use every step.
Class: Metabolism > Carbohydrate metabolism

Reactions
  UDP-glucose => UDP-glucuronate. UDP-glucose + H2O + 2 NAD+ <=> UDP-glucuronate + 2 NADH + 2 H+ (R00286, EC 1.1.1.22). Catalysed by UDPglucose 6-dehydrogenase: WS86_28280, WS86_05790.
  L-Gulonate <=> L-Gulono-1,4-lactone. L-Gulono-1,4-lactone + H2O <=> L-Gulonate (R02933, EC 3.1.1.17). Catalysed by gluconolactonase: WS86_30740.
  D-Glucuronolactone <=> D-Glucarate. D-Glucuronolactone + NAD+ + 2 H2O <=> D-Glucarate + NADH + H+ (R02957, EC 1.2.1.3). Catalysed by aldehyde dehydrogenase (NAD+): WS86_13915, WS86_19365, WS86_09030.
  D-Glucarate <=> 5-Dehydro-4-deoxy-D-glucarate. D-Glucarate <=> 5-Dehydro-4-deoxy-D-glucarate + H2O (R02752, EC 4.2.1.40). Catalysed by glucarate dehydratase: gudD (WS86_18115), WS86_18120.
  5-Dehydro-4-deoxy-D-glucarate <=> 2,5-Dioxopentanoate. 5-Dehydro-4-deoxy-D-glucarate <=> 2,5-Dioxopentanoate + H2O + CO2 (R02279, EC 4.2.1.41). Catalysed by 5-dehydro-4-deoxyglucarate dehydratase: WS86_18135.
  2,5-Dioxopentanoate <=> 2-Oxoglutarate. 2,5-Dioxopentanoate + NADP+ + H2O <=> 2-Oxoglutarate + NADPH + H+ (R00264, EC 1.2.1.26, 1.2.1.3). Catalysed by aldehyde dehydrogenase (NAD+): WS86_13915, WS86_19365, WS86_09030; 2,5-dioxopentanoate dehydrogenase: WS86_18130, WS86_20470, WS86_30745.
  5-Dehydro-4-deoxy-D-glucarate <=> 2-Hydroxy-3-oxopropanoate + Pyruvate. 5-Dehydro-4-deoxy-D-glucarate <=> Pyruvate + 2-Hydroxy-3-oxopropanoate (R02754, EC 4.1.2.20). Catalysed by 2-dehydro-3-deoxyglucarate aldolase: WS86_18355.
  2-Hydroxy-3-oxopropanoate + Pyruvate <=> 2-Dehydro-3-deoxy-D-glucarate (R03277, EC 4.1.2.20). Catalysed by 2-dehydro-3-deoxyglucarate aldolase: WS86_18355.
  D-Glucarate <=> 2-Dehydro-3-deoxy-D-glucarate. D-Glucarate <=> 2-Dehydro-3-deoxy-D-glucarate + H2O (R08056, EC 4.2.1.40). Catalysed by glucarate dehydratase: gudD, WS86_18120.
  D-Galacturonate => D-Galactaro-1,5-lactone. D-Galacturonate + NAD+ <=> D-Galactaro-1,5-lactone + NADH + H+ (R10841, EC 1.1.1.203). Catalysed by uronate dehydrogenase: WS86_18105.
  D-Galactarate <=> 5-Dehydro-4-deoxy-D-glucarate. D-Galactarate <=> 5-Dehydro-4-deoxy-D-glucarate + H2O (R05608, EC 4.2.1.42). Catalysed by galactarate dehydratase: garD (WS86_18110).
